Pathway: Nitrogen metabolism - Mycolicibacterium fortuitum
KEGG pathway mft00910
Organism: Mycolicibacterium fortuitum (Prokaryotes > Bacteria > Actinomycetota > Mycolicibacterium)
Derived from the reference map by orthology, which does not show that the pathway is active here.
Class: Metabolism > Energy metabolism

The biological process of the nitrogen cycle is a complex interplay among different microorganisms catalyzing different reactions, where nitrogen is found in various oxidation states ranging from +5 in nitrate to -3 in ammonia. The core nitrogen cycle involves four reduction pathways and two oxidation pathways. Nitrogen fixation is the process of reducing atmospheric molecular nitrogen to ammonia, a biologically useful reduced form incorporated into amino acids and other vital compounds. The ability of fixing atmospheric nitrogen by the nitrogenase enzyme complex is present in restricted prokaryotes (diazotrophs). The other reduction pathways are assimilatory nitrate reduction and dissimilatory nitrate reduction both for conversion to ammonia, and denitrification. Denitrification is a respiration in which nitrate or nitrite is reduced as a terminal electron acceptor under low oxygen or anoxic conditions, producing gaseous nitrogen compounds (N2, NO and N2O) to the atmosphere. The two oxidation pathways are nitrification and anaerobic ammonium oxidation (anammox). Nitrification is the oxidation of ammonia (NH3) with oxygen into nitrite followed by the oxidation of nitrite into nitrate. The first step is performed by ammonia-oxidizing microorganisms (e.g., Nitrosomonas and Nitrosococcus) and the second step by nitrite-oxidizing microorganisms (e.g., Nitrobacter). Anammox is a biochemical process of oxidizing ammonium (NH4+) into dinitrogen gas (N2) using nitrite as an electron acceptor. It occurs in the anammoxosome, a membrane bound compartment inside the cytoplasm, of anammox bacteria (e.g., Planctomycetes).

Dissimilatory nitrate reduction, nitrate => ammonia (module M00530, complete in this genome)
(1) Nitrate => Nitrite. Nitrite + Acceptor + H2O <=> Nitrate + Reduced acceptor (R00798, EC 1.7.99.-). Catalysed by nitrate reductase / nitrite oxidoreductase, alpha subunit: XA26_45600, XA26_53190; nitrate reductase / nitrite oxidoreductase, beta subunit: XA26_45590, XA26_53200; nitrate reductase gamma subunit: XA26_45570, XA26_53220. Alternatively: Nitrate + Hydroquinone <=> Nitrite + Quinone + H2O (R09497, EC 1.7.5.1). Catalysed by nitrate reductase / nitrite oxidoreductase, alpha subunit: XA26_45600, XA26_53190; nitrate reductase / nitrite oxidoreductase, beta subunit: XA26_45590, XA26_53200; nitrate reductase gamma subunit: XA26_45570, XA26_53220.
(2) Nitrite => Ammonia. Ammonia + 3 NAD+ + 2 H2O <=> Nitrite + 3 NADH + 3 H+ (R00787, EC 1.7.1.15). Catalysed by nitrite reductase (NADH) large subunit: XA26_03590; nitrite reductase (NADH) small subunit: XA26_03600.

Further reactions
- Nitric oxide => Nitrous oxide. 2 Nitric oxide + 2 Ferrocytochrome c + 2 H+ <=> Nitrous oxide + 2 Ferricytochrome c + H2O (R00294, EC 1.7.2.5). Catalysed by nitric oxide reductase subunit B: XA26_45310.
- Ammonia => L-Glutamine. ATP + L-Glutamate + Ammonia <=> ADP + Orthophosphate + L-Glutamine (R00253, EC 6.3.1.2). Catalysed by glutamine synthetase: XA26_15740, XA26_25130, XA26_37540, XA26_37600, XA26_56360.
- L-Glutamate <=> Ammonia. L-Glutamate + NAD+ + H2O <=> 2-Oxoglutarate + Ammonia + NADH + H+ (R00243, EC 1.4.1.2, 1.4.1.3). Catalysed by glutamate dehydrogenase (NAD(P)+): XA26_47210; glutamate dehydrogenase: XA26_40530.
- L-Glutamate <=> Ammonia. L-Glutamate + NADP+ + H2O <=> 2-Oxoglutarate + Ammonia + NADPH + H+ (R00248, EC 1.4.1.13, 1.4.1.3, 1.4.1.4). Catalysed by glutamate dehydrogenase (NAD(P)+): XA26_47210; glutamate dehydrogenase (NADP+): XA26_48620; glutamate synthase (NADPH) large chain: XA26_30530, XA26_58500; glutamate synthase (NADPH) small chain: XA26_30540, XA26_58490.
- L-Glutamine => L-Glutamate. 2 L-Glutamate + NADP+ <=> L-Glutamine + 2-Oxoglutarate + NADPH + H+ (R00114, EC 1.4.1.13). Catalysed by glutamate synthase (NADPH) large chain: XA26_30530, XA26_58500; glutamate synthase (NADPH) small chain: XA26_30540, XA26_58490.
- CO2 => HCO3-. HCO3- + H+ <=> CO2 + H2O (R10092, EC 4.2.1.1). Catalysed by carbonic anhydrase: XA26_06990, XA26_43940, XA26_51040, XA26_54260.
- HCO3- + Cyanate => Carbamate. Cyanate + H+ + HCO3- <=> CO2 + Carbamate (R03546, EC 4.2.1.104). Catalysed by cyanate lyase: XA26_06980, XA26_32480.
- 2-Nitropropane => Nitrite. Ethylnitronate + Oxygen + Reduced FMN <=> Acetaldehyde + Nitrite + FMN + H2O (R00025, EC 1.13.12.16). Catalysed by nitronate monooxygenase: XA26_17350, XA26_43800.
- Formamide => Ammonia + Formate. Formamide + H2O <=> Formate + Ammonia (R00524, EC 3.5.1.49). Catalysed by formamidase: XA26_38480.

Other genes on the map
- XA26_03640: Nitrate/nitrite transporter [K02575]
- XA26_45610: Nitrate/nitrite transporter [K02575]
- XA26_53230: Nitrate/nitrite transporter [K02575]

Modules complete in this genome
- Dissimilatory nitrate reduction, nitrate => ammonia (M00530)
